Monobactam biosynthesis - Comamonas endophytica
KEGG pathway cenp00261
Organism: Comamonas endophytica (Prokaryotes > Bacteria > Betaproteobacteria > Comamonas)
The steps and any description are KEGG's general ones. This genome's genes are matched to them by orthology.
Class: Metabolism > Biosynthesis of other secondary metabolites

Monobactams are beta-lactam antibiotics containing a monocyclic beta-lactam nucleus, which is structurally different from penicillin and cephalosporin core structures with another fused ring. This diagram shows biosynthesis of nocardicin A, a naturally occurring monobactam, via the pentapeptide formed by condensation of L-4-hydroxyphenylglycine (L-pHPG), L-arginine and L-serine. Other naturally occurring monobactams are also shown but the biosynthetic pathway is not yet fully characterized. Sulfazecin and other 3-aminomonobactamic acid derivatives are derived from serine or threonine, and tabtoxinine-beta-lactam is a phytotoxin. Aztreonam, a synthetic monobactam originally isolated as SQ 26,180 from Chromobacterium violaceum, is the first clinically used monobactam.

## Reactions
* L-Aspartate => 4-Phospho-L-aspartate. ATP + L-Aspartate <=> ADP + 4-Phospho-L-aspartate (R00480, EC 2.7.2.4). Catalysed by aspartate kinase: M9799_13725.
* Sulfate => Adenylyl sulfate. ATP + Sulfate <=> Diphosphate + Adenylyl sulfate (R00529, EC 2.7.7.4). Catalysed by sulfate adenylyltransferase subunit 1: M9799_00975; sulfate adenylyltransferase subunit 2: cysD (M9799_00970).
* Pyruvate + L-Aspartate 4-semialdehyde => (2S,4S)-4-Hydroxy-2,3,4,5-tetrahydrodipicolinate. L-Aspartate 4-semialdehyde + Pyruvate <=> (2S,4S)-4-Hydroxy-2,3,4,5-tetrahydrodipicolinate + H2O (R10147, EC 4.3.3.7). Catalysed by 4-hydroxy-tetrahydrodipicolinate synthase: dapA (M9799_03625), M9799_03660, M9799_11940, M9799_17935, M9799_18865.
* (2S,4S)-4-Hydroxy-2,3,4,5-tetrahydrodipicolinate => 2,3,4,5-Tetrahydrodipicolinate. 2,3,4,5-Tetrahydrodipicolinate + NAD+ + H2O <=> (2S,4S)-4-Hydroxy-2,3,4,5-tetrahydrodipicolinate + NADH + H+ (R04198, EC 1.17.1.8). Catalysed by 4-hydroxy-tetrahydrodipicolinate reductase: dapB (M9799_09240).
* (2S,4S)-4-Hydroxy-2,3,4,5-tetrahydrodipicolinate => 2,3,4,5-Tetrahydrodipicolinate. 2,3,4,5-Tetrahydrodipicolinate + NADP+ + H2O <=> (2S,4S)-4-Hydroxy-2,3,4,5-tetrahydrodipicolinate + NADPH + H+ (R04199, EC 1.17.1.8). Catalysed by 4-hydroxy-tetrahydrodipicolinate reductase: dapB.
* (S)-4-Hydroxymandelate => 4-Hydroxyphenylglyoxylate. (S)-4-Hydroxymandelate + Oxygen <=> 4-Hydroxyphenylglyoxylate + Hydrogen peroxide (R06633, EC 1.1.3.46). Catalysed by 4-hydroxymandelate oxidase: M9799_01535.

## Other genes on the map
* asd (M9799_04205): aspartate-semialdehyde dehydrogenase [K00133; EC 1.2.1.11]
